Synthesis and degradation of ketone bodies in Shewanella carassii
Subsystem of 1987584.7 (emmamglass/ProbioticsAndWomensHealth), a genome-scale metabolic model of Shewanella carassii. It holds 3 reactions and 8 genes.
The model file names no subsystems; reactions are grouped by the subsystem or pathway that their identifiers have in BiGG, VMH, KEGG or MetaCyc, so a group may be only a fragment of its pathway.
The model names genes by KEGG entries, such as nax:HC341_14280. These are probably homologs, not this organism's own genes.

1. 3-Hydroxybutanoate:Nad+ Oxidoreductase, Glyoxysome, EC 1.1.1.30
   (R)-3-Hydroxybutanoate + NAD <-> NADH + H+ + Acetoacetate  (cytosol)
   Genes: nax:HC341_14280 or salg:BS332_17000

2. Succinyl-Coa:Acetoacetate Coa-Transferase, EC 2.8.3.5
   Acetoacetate + Succinyl-CoA <-> Succinate + Acetoacetyl-CoA  (cytosol)
   Genes: psen:PNC201_01145 or salg:BS332_14080 or salg:BS332_14075 or salg:BS332_17005 or bfv:C628_06315

3. Hydroxymethylglutaryl Coenzyme A Lyase, EC 4.1.3.4
   HMG-CoA -> Acetyl-CoA + Acetoacetate  (cytosol)
   Genes: salg:BS332_14085